One subsystem of EMBL GEMs Desulfitobacterium metallireducens DSM 15288 853 15A, a genome-scale metabolic model of Desulfitobacterium metallireducens DSM 15288 853 15A: 4 reactions and 4 genes.
The model file names no subsystems; reactions are grouped by the subsystem or pathway that their identifiers have in BiGG, VMH, KEGG or MetaCyc, so a group may be only a fragment of its pathway.

- H2O + 2-Methylprop-2-enoyl-CoA => (S)-3-Hydroxyisobutyryl-CoA in the cytosol. 3-hydroxyacyl-CoA dehydratase (3-hydroxyisobutyryl-CoA) (mitochondria) (EC 4.2.1.17), no gene assigned.
- H2O + Trans-2-Methylbut-2-enoyl-CoA <=> (S)-3-Hydroxy-2-methylbutyryl-CoA in the cytosol. 2 Methylprop 2 enoyl CoA  2 Methylbut 2 enoyl CoA (EC 4.2.1.17), encoded by WP_006718787.1.
- NAD+ + (S)-3-Hydroxy-2-methylbutyryl-CoA <=> H+ + NADH + 2-Methyl-3-acetoacetyl-CoA in the cytosol. 3 hydroxyacyl CoA dehydrogenase  2 Methylacetoacetyl CoA (EC 1.1.1.35), encoded by WP_006718480.1.
- CoA + 2-Methyl-3-acetoacetyl-CoA => Acetyl-CoA + Propanoyl-CoA in the cytosol. 2-Methylacetyl-CoA thiolase (EC 2.3.1.9), encoded by WP_006715480.1 or WP_006718478.1.

Genes: WP_006718787.1, WP_006718480.1, WP_006715480.1, WP_006718478.1

Subsystem: Valine, leucine and isoleucine degradation